Organism: Phyllostachys edulis
Source: MapMan bin assignment (PLAZA 5.0)

Genes assigned to this bin (4):
PH02Gene15644, PH02Gene18830, PH02Gene20729, PH02Gene43089

MapMan bin: Cytoskeleton organisation > microfilament network > actin organisation > regulator protein (WALLIN)
Identifier: 20.2.3.3
Parent bin: Cytoskeleton organisation > microfilament network > actin organisation
